One subsystem of EMBL GEMs Nonomuraea candida NRRL B 24552, a genome-scale metabolic model of Nonomuraea candida NRRL B 24552: 22 reactions and 43 genes.
The model file names no subsystems; reactions are grouped by the subsystem or pathway that their identifiers have in BiGG, VMH, KEGG or MetaCyc, so a group may be only a fragment of its pathway.

1. Cytochrome oxidase bd (ubiquinol-8: 2 protons)
   2 H+ [cytosol] + 0.5 O2 [cytosol] + Ubiquinol-8 [cytosol] => H2O [cytosol] + Ubiquinone-8 [cytosol] + 2 H+ [extracellular space]
   Genes: WP_043639278.1 and WP_043639281.1

2. Cytochrome oxidase bd (ubiquinol-8: 2 protons) (periplasm)
   2 H+ [cytosol] + 0.5 O2 [cytosol] + Ubiquinol-8 [cytosol] => H2O [cytosol] + Ubiquinone-8 [cytosol] + 2 H+ [periplasm]
   Genes: WP_043639278.1 and WP_043639281.1

3. Formate dehydrogenase (quinone-8: 2 protons), EC 1.2.2.1
   Formate [cytosol] + 3 H+ [cytosol] + Ubiquinone-8 [cytosol] => CO2 [cytosol] + Ubiquinol-8 [cytosol] + 2 H+ [extracellular space]
   Genes: WP_043640421.1

4. Glucose dehydrogenase (ubiquinone-8 as acceptor) (periplasm)
   Ubiquinone-8 [cytosol] + D-Glucose [periplasm] + H2O [periplasm] => Ubiquinol-8 [cytosol] + D-Gluconate [periplasm] + H+ [periplasm]
   Genes: WP_084772474.1 or WP_084772698.1

5. L-Lactate dehydrogenase (ubiquinone), EC 1.1.2.3
   L-Lactate + Ubiquinone-8 => Pyruvate + Ubiquinol-8  (cytosol)
   Genes: WP_084772851.1 or (WP_043640246.1 and WP_043640247.1 and WP_043640249.1)

6. NADH dehydrogenase (ubiquinone-8 )
   H+ + NADH + Ubiquinone-8 => NAD+ + Ubiquinol-8  (cytosol)
   Genes: WP_043631050.1 or WP_043633683.1 or WP_043634251.1 or WP_052422610.1

7. NADPH Quinone Reductase (Ubiquinone-8)
   H+ + NADPH + Ubiquinone-8 => NADP+ + Ubiquinol-8  (cytosol)
   Genes: WP_043624559.1 or WP_043640275.1

8. NAD transhydrogenase, EC 1.6.1.3
   NAD+ + NADPH => NADH + NADP+  (cytosol)
   Genes: WP_043614546.1

9. Nitrate reductase (Ubiquinol-8)
   2 H+ [cytosol] + Nitrate [cytosol] + Ubiquinol-8 [cytosol] => H2O [cytosol] + Nitrite [cytosol] + Ubiquinone-8 [cytosol] + 2 H+ [extracellular space]
   Genes: WP_043630710.1 and WP_043630711.1 and WP_043630715.1 and WP_043630717.1

10. Nitrite Reductase (NADH), EC 1.7.1.4
   5 H+ + 3 NADH + Nitrite => 2 H2O + 3 NAD+ + Ammonium  (cytosol)
   Genes: (WP_063765193.1 and WP_084773268.1) or (WP_043614366.1 and WP_043633993.1 and WP_063765193.1)

11. QRr
   H+ + NADPH + Ubiquinone => NADP+ + Ubiquinol  (cytosol)
   Genes: WP_043619745.1

12. Tetrathionate Dehydrogenase ubiquinone 8  periplasm
   Ubiquinol-8 [cytosol] + Tetrathionate [periplasm] => Ubiquinone-8 [cytosol] + 2 H+ [periplasm] + 2 Thiosulfate [periplasm]

13. Thioredoxin reductase (NADPH), EC 1.8.1.9
   H+ + NADPH + Oxidized thioredoxin => NADP+ + Reduced thioredoxin  (cytosol)
   Genes: WP_043614929.1 or WP_043616780.1 or WP_043626741.1 or WP_043631753.1 or WP_043639300.1 or WP_084773683.1

14. CYO1a
   2 H+ [cytosol] + 2 Ferricytochrome c [cytosol] + Ubiquinol [cytosol] => 2 H+ [extracellular space] + 2 Ferrocytochrome c C42H53FeN8O6S2 [cytosol] + Ubiquinone [cytosol]
   Genes: WP_043638381.1 and WP_043638383.1 and WP_052424172.1

15. CYO1b
   0.5 O2 + 2 Ferrocytochrome c C42H53FeN8O6S2 => H2O + 2 Ferricytochrome c  (cytosol)
   Genes: WP_043628152.1 and WP_043638358.1 and WP_043638362.1 and WP_043638378.1

16. Cytochrome oxidase bd (menaquinol-8: 2 protons) (periplasm)
   2 H+ [cytosol] + Menaquinol 8 [cytosol] + 0.5 O2 [cytosol] => H2O [cytosol] + Menaquinone 8 [cytosol] + 2 H+ [periplasm]
   Genes: (WP_043639278.1 and WP_043639281.1) or (WP_043623944.1 and WP_043628439.1 and WP_052422713.1 and WP_084774656.1)

17. L-Lactate dehydrogenase (menaquinone), EC 1.1.2.3
   L-Lactate + Menaquinone 8 => Menaquinol 8 + Pyruvate  (cytosol)
   Genes: WP_084772851.1 or (WP_043640246.1 and WP_043640247.1 and WP_043640249.1)

18. Nitrate reductase (Menaquinol-8)
   2 H+ [cytosol] + Menaquinol 8 [cytosol] + Nitrate [cytosol] => H2O [cytosol] + Menaquinone 8 [cytosol] + Nitrite [cytosol] + 2 H+ [extracellular space]
   Genes: WP_043630710.1 and WP_043630711.1 and WP_043630715.1 and WP_043630717.1

19. NADH dehydrogenase (menaquinone-8 & 0 protons)
   H+ + Menaquinone 8 + NADH => Menaquinol 8 + NAD+  (cytosol)
   Genes: WP_043633075.1 or WP_043633683.1

20. NADPH Quinone Reductase (Menaquinone-8)
   H+ + Menaquinone 8 + NADPH => Menaquinol 8 + NADP+  (cytosol)
   Genes: WP_043633075.1

21. NADH dehydrogenase (demethylmenaquinone-8 & 0 protons)
   2-Demethylmenaquinone 8 + H+ + NADH => 2-Demethylmenaquinol 8 + NAD+  (cytosol)
   Genes: WP_043633683.1

22. Tetrathionate Dehydrogenase Demethylmenaquinol 8 periplasm
   2-Demethylmenaquinol 8 [cytosol] + Tetrathionate [periplasm] => 2-Demethylmenaquinone 8 [cytosol] + 2 H+ [periplasm] + 2 Thiosulfate [periplasm]

Subsystem: Oxidative Phosphorylation